Organism: Corythaeola cristata. Proteins placed by automatic annotation (unreviewed entries).

Member: UTP--glucose-1-phosphate uridylyltransferase (EC 2.7.7.9). Genes: Ugp2 (CORCRI_R11964, A0A851LGU6)
  alpha-D-glucose 1-phosphate + UTP + H(+) = UDP-alpha-D-glucose + diphosphate [RHEA:19889]

Pathway: glycogen biosynthesis (glycan biosynthesis) in Corythaeola cristata.
